Organism: Oryza glaberrima
Source: OglaberrimaCyc enzyme list, placed on PMN pathways by enzyme name (computationally predicted pathway/genome database)

Reactions in order:
1. D-glucopyranose 6-phosphate <=> α-D-glucopyranose 1-phosphate (EC 5.4.2.2)
   enzyme: phosphoglucomutase, encoded by ORGLA10G0037600, ORGLA03G0293900, ORGLA07G0109700
2. α-D-glucopyranose 1-phosphate + UTP + H+ <=> UDP-α-D-glucose + diphosphate (EC 2.7.7.64, 2.7.7.9)
   no enzyme is linked to this step in the database

Genes (3): ORGLA10G0037600, ORGLA03G0293900, ORGLA07G0109700

This is the pathway UDP-α-D-glucose biosynthesis I

Identifier: PWY-7343
Synonyms: UDP-D-glucose biosynthesis
Pathway class: UDP-sugar Biosynthesis
Part of: sucrose biosynthesis I (from photosynthesis)
Evidence in the reference record: experimental

Summary (from the reference record of this pathway):
D-glucose is an extremely abundant monosaccharide that is used as an energy source in most organisms, from bacteria to humans. In humans D-glucose is the key source of energy, through aerobic respiration, but other organisms can also metabolize glucose by anaerobic respiration and fermentation. D-Glucose is also used as a precursor for the synthesis of several important substances, such as cellulose and chitin. Many organisms store glucose as an energy and carbon reserve in the form of polymers such as starch and glycogen. In addition, D-glucose is often added onto certain proteins and lipids through glycosylation, which is often critical for their functioning. The form of D-glucose used in biosynthesis is the activated sugar-nucleotide form, and usually the UDP-derived form UDP-α-D-glucose. This common activated form of glucose participates in a variety of enzymatic reactions in the cell, including the synthesis of many polysaccharaides (such as glycogen, starch, laminarin and cellulose), disaccharides (such as sucrose and α,α-trehalose) and a very large number of β-glucosides. It is also the starting molecule for the synthesis of many modified sugars that participate in the synthesis of surface polysaccharides such as the O-antigens of Gram-negative bacteria and the S-layer of Gram-positive bacteria (see superpathway of UDP-glucose-derived O-antigen building blocks biosynthesis). UDP-α-D-glucose can be converted by the enzyme EC 5.1.3.2, UDP-glucose 4-epimerase into UDP-α-D-galactose, which is a precursor for many polysaccharides on its own. It has been suggested that UDP-D-glucose can also act as an extracellular signaling molecule [PMID 12695547].
